UDP-N-acetyl-alpha-D-glucosamine biosynthesis in Kolteria novifilia

Class: Nucleotide-sugar biosynthesis. Proteins placed by automatic annotation (unreviewed entries).

Sub-pathway: UDP-N-acetyl-alpha-D-glucosamine from N-acetyl-alpha-D-glucosamine 1-phosphate
Step 1 of 1: UDP-N-acetylglucosamine diphosphorylase (EC 2.7.7.23); glucosamine-1-phosphate N-acetyltransferase (EC 2.3.1.157). Genes: glmU (Pan216_20120, A0A518B2F0)
  N-acetyl-alpha-D-glucosamine 1-phosphate + UTP + H(+) = UDP-N-acetyl-alpha-D-glucosamine + diphosphate [RHEA:13509]
  alpha-D-glucosamine 1-phosphate + acetyl-CoA = N-acetyl-alpha-D-glucosamine 1-phosphate + CoA + H(+) [RHEA:13725]
